Organism: Brucella cytisi. Proteins placed by automatic annotation (unreviewed entries).

Member: lipid IVA 3-deoxy-D-manno-octulosonic acid transferase (EC 2.4.99.12). Genes: BLA27_22135 (A0A1J6I8K7)
  lipid IVA (E. coli) + CMP-3-deoxy-beta-D-manno-octulosonate = alpha-Kdo-(2->6)-lipid IVA (E. coli) + CMP + H(+) [RHEA:28066]

Pathway: LPS core biosynthesis (bacterial outer membrane biogenesis) in Brucella cytisi.
